Organism: Amphritea atlantica. Proteins placed by automatic annotation (unreviewed entries).

Member: ribonucleoside-diphosphate reductase (EC 1.17.4.1). Genes: SAMN03080615_03512 (A0A1H9KI10)
  a 2'-deoxyribonucleoside 5'-diphosphate + [thioredoxin]-disulfide + H2O = a ribonucleoside 5'-diphosphate + [thioredoxin]-dithiol [RHEA:23252]
Other members. Genes: SAMN03080615_03511 (A0A1H9KIJ4)

Pathway: DNA replication (genetic information processing) in Amphritea atlantica.
